Glycogen biosynthesis in Mycobacterium lacus

Class: Glycan biosynthesis. Proteins placed by automatic annotation (unreviewed entries).

Member: glucose-1-phosphate adenylyltransferase (EC 2.7.7.27). Genes: glgC (MLAC_08420, A0A1X1YWS0)
  alpha-D-glucose 1-phosphate + ATP + H(+) = ADP-alpha-D-glucose + diphosphate [RHEA:12120]
Member: maltokinase (EC 2.7.1.175). Genes: mak (MLAC_41020, A0A1X1YJY4)
  D-maltose + ATP = alpha-maltose 1-phosphate + ADP + H(+) [RHEA:31915]
Member: starch synthase (maltosyl-transferring) (EC 2.4.99.16). Genes: glgE (MLAC_09950, A0A1X1YGW8)
  alpha-maltose 1-phosphate + [(1->4)-alpha-D-glucosyl](n) = [(1->4)-alpha-D-glucosyl](n+2) + phosphate [RHEA:42692]
Other members. Genes: glgB (MLAC_09940, A0A1X1YGX3)
